A KEGG organism pathway
Organism: Ylistrum balloti (Ballot's saucer scallop) (Eukaryotes > Animals > other Protostomes > Mollusks)
Projected from a reference pathway through KEGG orthologs, so not all of it need apply to this organism.
Only part of this genome's gene assignments is listed here.

Reaction sequence 1 (genes listed for only part of it)
Step 1: Dolichyl phosphate => N-Acetyl-D-glucosaminyldiphosphodolichol. Reaction R05969.
Step 2: N-Acetyl-D-glucosaminyldiphosphodolichol => N,N'-Chitobiosyldiphosphodolichol. UDP-N-acetyl-D-glucosamine + N-Acetyl-D-glucosaminyldiphosphodolichol <=> UDP + N,N'-Chitobiosyldiphosphodolichol (R05970, EC 2.4.1.141). Catalysed by beta-1,4-N-acetylglucosaminyltransferase: 132553676; beta-1,4-N-acetylglucosaminyltransferase: 132550990.
Step 3: N,N'-Chitobiosyldiphosphodolichol => (GlcNAc)2 (Man)1 (PP-Dol)1. GDP-D-mannose + N,N'-Chitobiosyldiphosphodolichol <=> GDP + G00003 (R05972, EC 2.4.1.142). Catalysed by beta-1,4-mannosyltransferase: 132554526.
Step 4: (GlcNAc)2 (Man)1 (PP-Dol)1 => (GlcNAc)2 (Man)2 (PP-Dol)1. GDP-D-mannose + G00003 <=> GDP + G00004 (R05973, EC 2.4.1.132). Catalysed by alpha-1,3/alpha-1,6-mannosyltransferase: 132565725.
Step 5: (GlcNAc)2 (Man)2 (PP-Dol)1 => (GlcNAc)2 (Man)3 (PP-Dol)1. GDP-D-mannose + G00004 <=> GDP + G00005 (R06238, EC 2.4.1.257). Catalysed by alpha-1,3/alpha-1,6-mannosyltransferase: 132565725.
Step 6: (GlcNAc)2 (Man)3 (PP-Dol)1 => (GlcNAc)2 (Man)4 (PP-Dol)1. G00005 + GDP-D-mannose <=> G10526 + GDP (R06127, EC 2.4.1.131). Catalysed by alpha-1,2-mannosyltransferase: 132553138.
Step 7: (GlcNAc)2 (Man)4 (PP-Dol)1 => (GlcNAc)2 (Man)5 (PP-Dol)1. G10526 + GDP-D-mannose <=> G00006 + GDP (R06128, EC 2.4.1.131). Catalysed by alpha-1,2-mannosyltransferase: 132553138.
Step 8: (GlcNAc)2 (Man)5 (PP-Dol)1 => (GlcNAc)2 (Man)6 (PP-Dol)1. Dolichyl phosphate D-mannose + G00006 <=> Dolichyl phosphate + G10595 (R06258, EC 2.4.1.258). Catalysed by alpha-1,3-mannosyltransferase: 132564674.
Step 9: (GlcNAc)2 (Man)6 (PP-Dol)1 => (GlcNAc)2 (Man)7 (PP-Dol)1. Dolichyl phosphate D-mannose + G10595 <=> Dolichyl phosphate + G10596 (R06259, EC 2.4.1.259). Catalysed by alpha-1,2-mannosyltransferase: 132561961.
Step 10: (GlcNAc)2 (Man)7 (PP-Dol)1 => (GlcNAc)2 (Man)8 (PP-Dol)1. Dolichyl phosphate D-mannose + G10596 <=> Dolichyl phosphate + G10597 (R06260, EC 2.4.1.260). Catalysed by alpha-1,6-mannosyltransferase: 132557929.
Step 11: (GlcNAc)2 (Man)8 (PP-Dol)1 => (GlcNAc)2 (Man)9 (PP-Dol)1. Dolichyl phosphate D-mannose + G10597 <=> Dolichyl phosphate + G00007 (R06261, EC 2.4.1.261). Catalysed by alpha-1,2-mannosyltransferase: 132561961.
Step 12: From the substrate of step 1: Dolichyl phosphate => Dolichyl beta-D-glucosyl phosphate. UDP-glucose + Dolichyl phosphate <=> UDP + Dolichyl beta-D-glucosyl phosphate (R01005, EC 2.4.1.117). Catalysed by dolichyl-phosphate beta-glucosyltransferase: 132558341.
Step 13: Dolichyl beta-D-glucosyl phosphate + (GlcNAc)2 (Man)9 (PP-Dol)1 => (Glc)1 (GlcNAc)2 (Man)9 (PP-Dol)1. Dolichyl D-glucosyl phosphate + G00007 <=> Dolichyl phosphate + G10598 (R06262, EC 2.4.1.267). Catalysed by alpha-1,3-glucosyltransferase: 132558266.
Step 14: (Glc)1 (GlcNAc)2 (Man)9 (PP-Dol)1 => (Glc)2 (GlcNAc)2 (Man)9 (PP-Dol)1. Dolichyl D-glucosyl phosphate + G10598 <=> Dolichyl phosphate + G10599 (R06263, EC 2.4.1.265). Catalysed by alpha-1,3-glucosyltransferase: 132562714.
Step 15: (Glc)2 (GlcNAc)2 (Man)9 (PP-Dol)1 => (Glc)3 (GlcNAc)2 (Man)9 (PP-Dol)1. Dolichyl D-glucosyl phosphate + G10599 <=> Dolichyl phosphate + G00008 (R06264, EC 2.4.1.256). Catalysed by alpha-1,2-glucosyltransferase: 132558592.

Reaction sequence 2
Step 1: (Glc)3 (GlcNAc)2 (Man)9 (Asn)1 => (Glc)2 (GlcNAc)2 (Man)9 (Asn)1. H2O + G00009 <=> beta-D-Glucose + G00171 (R05979, EC 3.2.1.106). Catalysed by mannosyl-oligosaccharide glucosidase: 132549569.
Step 2: (Glc)2 (GlcNAc)2 (Man)9 (Asn)1 => (Glc)1 (GlcNAc)2 (Man)9 (Asn)1. H2O + G00171 <=> D-Glucose + G00010 (R05980, EC 3.2.1.207). Catalysed by mannosyl-oligosaccharide alpha-1,3-glucosidase: 132558922.
Step 3: (Glc)1 (GlcNAc)2 (Man)9 (Asn)1 => (GlcNAc)2 (Man)9 (Asn)1. H2O + G00010 <=> D-Glucose + G00011 (R05981, EC 3.2.1.207). Catalysed by mannosyl-oligosaccharide alpha-1,3-glucosidase: 132558922.
Step 4: (GlcNAc)2 (Man)9 (Asn)1 => (GlcNAc)2 (Man)8 (Asn)1. H2O + G00011 <=> D-Mannose + G10694 (R06722, EC 3.2.1.209). Catalysed by endoplasmic reticulum Man9GlcNAc2 1,2-alpha-mannosidase: 132549757.
Step 5: (GlcNAc)2 (Man)8 (Asn)1 => (GlcNAc)2 (Man)5 (Asn)1. G10694 + 3 H2O <=> G00012 + 3 D-Mannose (R12479, EC 3.2.1.113). Catalysed by mannosyl-oligosaccharide alpha-1,2-mannosidase: 132559080.

Reaction sequence 3 (genes listed for only part of it)
Step 1: (GlcNAc)3 (Man)5 (Asn)1 => (GlcNAc)3 (Man)3 (Asn)1. G00013 + 2 H2O <=> G00014 + 2 alpha-D-Mannose (R05984, EC 3.2.1.114). Catalysed by alpha-mannosidase II: 132543537.
Step 2: (GlcNAc)3 (Man)3 (Asn)1 => (GlcNAc)4 (Man)3 (Asn)1. UDP-N-acetyl-D-glucosamine + G00014 <=> UDP + G00015 (R05985, EC 2.4.1.143). Catalysed by alpha-1,6-mannosyl-glycoprotein beta-1,2-N-acetylglucosaminyltransferase: 132554057.
Step 3: (GlcNAc)4 (Man)3 (Asn)1 => (GlcNAc)5 (Man)3 (Asn)1. Reaction R05986.
Step 4: From the product of step 2: (GlcNAc)4 (Man)3 (Asn)1 => (GlcNAc)5 (Man)3 (Asn)1. UDP-N-acetyl-D-glucosamine + G00015 <=> UDP + G00020 (R05987, EC 2.4.1.145). Catalysed by alpha-1,3-mannosylglycoprotein beta-1,4-N-acetylglucosaminyltransferase A/B: 132557172.
Step 5: (GlcNAc)5 (Man)3 (Asn)1 => (GlcNAc)6 (Man)3 (Asn)1. UDP-N-acetyl-D-glucosamine + G00020 <=> UDP + G00021 (R05991, EC 2.4.1.155). Catalysed by alpha-1,3(6)-mannosylglycoprotein beta-1,6-N-acetyl-glucosaminyltransferase: 132555494.
Step 6: (GlcNAc)6 (Man)3 (Asn)1 => (GlcNAc)7 (Man)3 (Asn)1. UDP-N-acetyl-D-glucosamine + G00021 <=> UDP + G00022 (R05992, EC 2.4.1.201). Catalysed by alpha-1,3-mannosylglycoprotein beta-1,4-N-acetylglucosaminyltransferase C: 132563356.
Step 7: From the product of step 2: (GlcNAc)4 (Man)3 (Asn)1 => Core fucose. GDP-L-fucose + G00015 <=> GDP + Core fucose (R05988, EC 2.4.1.68). Catalysed by glycoprotein 6-alpha-L-fucosyltransferase: 132559188.
Step 8: Core fucose => (Gal)2 (GlcNAc)4 (LFuc)1 (Man)3 (Asn)1. 2 UDP-D-galactose + Core fucose <=> 2 UDP + G00017 (R05989, EC 2.4.1.38). Catalysed by beta-1,4-galactosyltransferase 1: 132550831; beta-1,4-galactosyltransferase 3: 132550646.
Step 9: (Gal)2 (GlcNAc)4 (LFuc)1 (Man)3 (Asn)1 => DS 3. Reaction R05990.

Further reactions
* (Glc)3 (GlcNAc)2 (Man)9 (PP-Dol)1 + Protein asparagine => Dolichyl diphosphate + (Glc)3 (GlcNAc)2 (Man)9 (Asn)1. Protein asparagine + G00008 <=> Dolichyl diphosphate + G00009 (R05976, EC 2.4.99.18). Catalysed by dolichyl-diphosphooligosaccharide---protein glycosyltransferase subunit 1 (ribophorin I): 132549253; dolichyl-diphosphooligosaccharide---protein glycosyltransferase subunit 2 (ribophorin II): 132557224; dolichyl-diphosphooligosaccharide---protein glycosyltransferase subunit DDOST/WBP1: 132557450; dolichyl-diphosphooligosaccharide---protein glycosyltransferase subunit MAGT1/TUSC3: 132560229; oligosaccharyltransferase complex subunit OSTC: 132546384; dolichyl-diphosphooligosaccharide--protein glycosyltransferase subunit KCP2: 132544152.
* Dolichol => Dolichyl phosphate. CTP + Dolichol <=> CDP + Dolichyl phosphate (R01018, EC 2.7.1.108). Catalysed by dolichol kinase: 132543329.
* GDP-mannose + Dolichyl phosphate => Dolichyl phosphate D-mannose. GDP-mannose + Dolichyl phosphate <=> GDP + Dolichyl phosphate D-mannose (R01009, EC 2.4.1.83). Catalysed by dolichol phosphate-mannose biosynthesis regulatory protein: 132550074; dolichol-phosphate mannosyltransferase subunit 3: 132558448.
* (GlcNAc)2 (Man)5 (Asn)1 => (GlcNAc)3 (Man)5 (Asn)1. UDP-N-acetyl-D-glucosamine + G00012 <=> UDP + G00013 (R05983, EC 2.4.1.101). Catalysed by alpha-1,3-mannosyl-glycoprotein beta-1,2-N-acetylglucosaminyltransferase: 132546343.
* Dolichyl diphosphate => Dolichyl phosphate. Dolichyl diphosphate + H2O <=> Dolichyl phosphate + Orthophosphate (R01004, EC 3.6.1.43). Catalysed by dolichyldiphosphatase: 132551797.
* Polyprenol => Dolichol. Dolichol + NADP+ <=> Polyprenol + NADPH + H+ (R12299, EC 1.3.1.94). Catalysed by 3-oxo-5-alpha-steroid 4-dehydrogenase 3 / polyprenol reductase: 132558012.
* ditrans,polycis-Polyprenal => Dolichal. Dolichal + NADP+ <=> ditrans,polycis-Polyprenal + NADPH + H+ (R13444, EC 1.3.1.94). Catalysed by 3-oxo-5-alpha-steroid 4-dehydrogenase 3 / polyprenol reductase: 132558012.

Interactions and regulation (reference wiring, genes placed by orthology)
* 132549757 [MAN1B] is linked to 132559080 [MAN1A_C] (relation type not given).
* 132559080 [MAN1A_C] is linked to 132546343 [MGAT1] (relation type not given).

The pathway described above: N-Glycan biosynthesis - Ylistrum balloti (Ballot's saucer scallop)
KEGG pathway yba00510
Class: Metabolism > Glycan biosynthesis and metabolism

Modules complete in this genome
* N-glycan precursor biosynthesis (M00055)
* N-glycan precursor trimming (M00073)
